A KEGG organism pathway
Organism: Serratia inhibens (Prokaryotes > Bacteria > Enterobacteria > Serratia)
The steps and any description are KEGG's general ones. This genome's genes are matched to them by orthology.

Reaction sequence 1:
Step 1: Pimeloyl-[acyl-carrier protein] => 8-Amino-7-oxononanoate. Pimeloyl-[acyl-carrier protein] + L-Alanine <=> 8-Amino-7-oxononanoate + Acyl-carrier protein + CO2 (R10124, EC 2.3.1.47). Catalysed by 8-amino-7-oxononanoate synthase: bioF (Q5A_006600).
Step 2: New starting compound: Pimeloyl-CoA => 8-Amino-7-oxononanoate. Pimeloyl-CoA + L-Alanine <=> 8-Amino-7-oxononanoate + CoA + CO2 (R03210, EC 2.3.1.47). Catalysed by 8-amino-7-oxononanoate synthase: bioF.
Step 3: 8-Amino-7-oxononanoate => 7,8-Diaminononanoate. S-Adenosyl-L-methionine + 8-Amino-7-oxononanoate <=> S-Adenosyl-4-methylthio-2-oxobutanoate + 7,8-Diaminononanoate (R03231, EC 2.6.1.62). Catalysed by adenosylmethionine---8-amino-7-oxononanoate aminotransferase: bioA (Q5A_006590).
Step 4: 7,8-Diaminononanoate => Dethiobiotin. ATP + 7,8-Diaminononanoate + CO2 <=> ADP + Orthophosphate + Dethiobiotin (R03182, EC 6.3.3.3). Catalysed by dethiobiotin synthetase: bioD1_1 (Q5A_006610), bioD1_2 (Q5A_011715).
Step 5: Dethiobiotin => Biotin. Dethiobiotin + Sulfur donor + 2 S-Adenosyl-L-methionine + 2 e- + 2 H+ <=> Biotin + 2 L-Methionine + 2 5'-Deoxyadenosine (R01078, EC 2.8.1.6). Catalysed by biotin synthase: bioB (Q5A_006595).

Reaction sequence 2 (genes listed for only part of it):
Step 1: Malonyl-[acyl-carrier protein] => Malonyl-[acp] methyl ester. S-Adenosyl-L-methionine + Malonyl-[acyl-carrier protein] <=> S-Adenosyl-L-homocysteine + Malonyl-[acp] methyl ester (R09543, EC 2.1.1.197). Catalysed by malonyl-CoA O-methyltransferase: bioC_1 (Q5A_006605).
Step 2: Malonyl-[acp] methyl ester => 3-Ketoglutaryl-[acp] methyl ester. Malonyl-[acp] methyl ester + Malonyl-[acyl-carrier protein] <=> 3-Ketoglutaryl-[acp] methyl ester + CO2 + Acyl-carrier protein (R10115, EC 2.3.1.179, 2.3.1.41). Catalysed by 3-oxoacyl-[acyl-carrier-protein] synthase I: fabF_1 (Q5A_004030), fabB (Q5A_017770); 3-oxoacyl-[acyl-carrier-protein] synthase II: fabF_2 (Q5A_004045), fabF_4 (Q5A_008690), fabF_5 (Q5A_009455), fabF_6 (Q5A_020360).
Step 3: 3-Ketoglutaryl-[acp] methyl ester => 3-Hydroxyglutaryl-[acp] methyl ester. 3-Ketoglutaryl-[acp] methyl ester + NADPH + H+ <=> 3-Hydroxyglutaryl-[acp] methyl ester + NADP+ (R10116, EC 1.1.1.100). Catalysed by 3-oxoacyl-[acyl-carrier protein] reductase: fabG_1 (Q5A_000435), fabG_2 (Q5A_004040), fabG_4 (Q5A_009445), fabG_7 (Q5A_019680), bdcA (Q5A_023140).
Step 4: 3-Hydroxyglutaryl-[acp] methyl ester => Enoylglutaryl-[acp] methyl ester. 3-Hydroxyglutaryl-[acp] methyl ester <=> Enoylglutaryl-[acp] methyl ester + H2O (R10117, EC 4.2.1.59). Catalysed by 3-hydroxyacyl-[acyl-carrier-protein] dehydratase: fabZ_2 (Q5A_012405), fabZ_3 (Q5A_019945).
Step 5: Enoylglutaryl-[acp] methyl ester => Glutaryl-[acp] methyl ester. Reaction R10118. No gene is listed for this step.
Step 6: Glutaryl-[acp] methyl ester => 3-Ketopimeloyl-[acp] methyl ester. Glutaryl-[acp] methyl ester + Malonyl-[acyl-carrier protein] <=> 3-Ketopimeloyl-[acp] methyl ester + CO2 + Acyl-carrier protein (R10119, EC 2.3.1.179, 2.3.1.41). Catalysed by 3-oxoacyl-[acyl-carrier-protein] synthase I: fabF_1, fabB; 3-oxoacyl-[acyl-carrier-protein] synthase II: fabF_2, fabF_4, fabF_5, fabF_6.
Step 7: 3-Ketopimeloyl-[acp] methyl ester => 3-Hydroxypimeloyl-[acp] methyl ester. 3-Ketopimeloyl-[acp] methyl ester + NADPH + H+ <=> 3-Hydroxypimeloyl-[acp] methyl ester + NADP+ (R10120, EC 1.1.1.100). Catalysed by 3-oxoacyl-[acyl-carrier protein] reductase: fabG_1, fabG_2, fabG_4, fabG_7, bdcA.
Step 8: 3-Hydroxypimeloyl-[acp] methyl ester => Enoylpimeloyl-[acp] methyl ester. 3-Hydroxypimeloyl-[acp] methyl ester <=> Enoylpimeloyl-[acp] methyl ester + H2O (R10121, EC 4.2.1.59). Catalysed by 3-hydroxyacyl-[acyl-carrier-protein] dehydratase: fabZ_2, fabZ_3.
Step 9: Enoylpimeloyl-[acp] methyl ester => Pimeloyl-[acyl-carrier protein] methyl ester. Reaction R10122. No gene is listed for this step.
Step 10: Pimeloyl-[acyl-carrier protein] methyl ester => Pimeloyl-[acyl-carrier protein]. Pimeloyl-[acyl-carrier protein] methyl ester + H2O <=> Pimeloyl-[acyl-carrier protein] + Methanol (R09725, EC 3.1.1.85). Catalysed by pimeloyl-[acyl-carrier protein] methyl ester esterase: bioH (Q5A_024090).

Further reactions:
  8-Amino-7-(carboxyamino)nonanoate => Dethiobiotin. 8-Amino-7-(carboxyamino)nonanoate + ATP <=> Dethiobiotin + ADP + Orthophosphate (R12934, EC 6.3.3.3). Catalysed by dethiobiotin synthetase: bioD1_1, bioD1_2.
  Biotin => Biotinyl-5'-AMP. ATP + Biotin <=> Diphosphate + Biotinyl-5'-AMP (R01074, EC 6.3.4.15). Catalysed by BirA family transcriptional regulator, biotin operon repressor / biotin---[acetyl-CoA-carboxylase] ligase: birA (Q5A_001245).
  Biotinyl-5'-AMP => Holo-[carboxylase]. Biotinyl-5'-AMP + Apo-[carboxylase] <=> AMP + Holo-[carboxylase] (R05145, EC 6.3.4.15). Catalysed by BirA family transcriptional regulator, biotin operon repressor / biotin---[acetyl-CoA-carboxylase] ligase: birA.
  Biotin sulfoxide => Biotin. Biotin sulfoxide + NADPH + H+ <=> Biotin + NADP+ + H2O (R10127, EC 1.-.-.-). Catalysed by biotin/methionine sulfoxide reductase: dorA (Q5A_020225).

This pathway is Biotin metabolism - Serratia inhibens.
KEGG pathway sply00780
Class: Metabolism > Metabolism of cofactors and vitamins

Biotin (vitamin H or vitamin B7) is the essential cofactor of biotin-dependent carboxylases, such as pyruvate carboxylase and acetyl-CoA carboxylase. Mammals cannot synthesize biotin, while in bacteria, fungi, and plants it is synthesized from pimelate thioester through different pathways. In E. coli and many organisms, pimelate thioester is derived from malonyl-ACP. The pathway starts with the methylation to malonyl-ACP methyl ester, followed by the fatty acid chain elongation cycle to form pimeloyl-ACP methyl ester, which is then demethylated to form pimeloyl-ACP. Pimeloyl-ACP is converted to biotin through the final four steps in the biotin bicyclic ring assembly, which are conserved among biotin-producing organisms. In B. subtilis, biotin is derived from pimeloyl-ACP formed by oxidative cleavage of long-chain acyl-ACPs. Some bacteria synthesize biotin from pimeloyl-CoA derived from pimelate. Biotin is covalently attached to biotin-dependent carboxylase by biotin protein ligase, also known as holocarboxylase synthase in mammals, to form an active holocarboxylase. After degradation of the biotinylated carboxylase into biocytin, it is further degraded by biotinidase to release free biotin, which is recycled in holocarboxylase synthesis. Biotin is catabolized by beta-oxidation of the valeric acid side chain or oxidation of sulfur in the heterocyclic ring.

Modules complete in this genome:
  Biotin biosynthesis, pimeloyl-ACP/CoA => biotin (M00123)
